# Smarcal1
Organism: Mus musculus (translated from human by orthology)
Modification: phosphorylation
Evidence: text mining, prediction, high-throughput screens or automatic expansion of pathway diagrams; not curated as such by hand; the effect may be indirect
Protein name: SNF2 related chromatin remodeling annealing helicase 1

Proteins and sites reported downstream:
1. Prkdc: Thr2605 [REACH; PMID 26089390]